L-histidine biosynthesis in Palleronia abyssalis

Class: Amino-acid biosynthesis. Proteins placed by automatic annotation (unreviewed entries).

Sub-pathway: L-histidine from 5-phospho-alpha-D-ribose 1-diphosphate
Step 1 of 9: ATP phosphoribosyltransferase (EC 2.4.2.17). Genes: hisG (PAA8504_03219, A0A2R8BYX3)
  1-(5-phospho-beta-D-ribosyl)-ATP + diphosphate = 5-phospho-alpha-D-ribose 1-diphosphate + ATP [RHEA:18473]
Step 2 of 9: phosphoribosyl-ATP diphosphatase (EC 3.6.1.31). Genes: hisE (PAA8504_00739, A0A2R8BS02)
  1-(5-phospho-beta-D-ribosyl)-ATP + H2O = 1-(5-phospho-beta-D-ribosyl)-5'-AMP + diphosphate + H(+) [RHEA:22828]
Step 3 of 9: phosphoribosyl-AMP cyclohydrolase (EC 3.5.4.19); phosphoribosyl-ATP diphosphatase (EC 3.6.1.31). Genes: hisI (PAA8504_00072, A0A2R8BQ40)
  1-(5-phospho-beta-D-ribosyl)-5'-AMP + H2O = 1-(5-phospho-beta-D-ribosyl)-5-[(5-phospho-beta-D-ribosylamino)methylideneamino]imidazole-4-carboxamide [RHEA:20049]
  1-(5-phospho-beta-D-ribosyl)-ATP + H2O = 1-(5-phospho-beta-D-ribosyl)-5'-AMP + diphosphate + H(+) [RHEA:22828]
Step 4 of 9: 1-(5-phosphoribosyl)-5-[(5-phosphoribosylamino)methylideneamino]imidazole-4-carboxamide isomerase (EC 5.3.1.16). Genes: hisA (PAA8504_00736, A0A2R8BS61)
  1-(5-phospho-beta-D-ribosyl)-5-[(5-phospho-beta-D-ribosylamino)methylideneamino]imidazole-4-carboxamide = 5-[(5-phospho-1-deoxy-D-ribulos-1-ylimino)methylamino]-1-(5-phospho-beta-D-ribosyl)imidazole-4-carboxamide [RHEA:15469]
Step 5 of 9: imidazole glycerol-phosphate synthase (EC 4.3.2.10). Genes: hisF (PAA8504_00738, A0A2R8BS24)
  5-[(5-phospho-1-deoxy-D-ribulos-1-ylimino)methylamino]-1-(5-phospho-beta-D-ribosyl)imidazole-4-carboxamide + L-glutamine = D-erythro-1-(imidazol-4-yl)glycerol 3-phosphate + 5-amino-1-(5-phospho-beta-D-ribosyl)imidazole-4-carboxamide + L-glutamate + H(+) [RHEA:24793]
Step 5 of 9: imidazole glycerol-phosphate synthase (EC 4.3.2.10); glutaminase (EC 3.5.1.2). Genes: hisH (PAA8504_00558, A0A2R8BRH6)
  5-[(5-phospho-1-deoxy-D-ribulos-1-ylimino)methylamino]-1-(5-phospho-beta-D-ribosyl)imidazole-4-carboxamide + L-glutamine = D-erythro-1-(imidazol-4-yl)glycerol 3-phosphate + 5-amino-1-(5-phospho-beta-D-ribosyl)imidazole-4-carboxamide + L-glutamate + H(+) [RHEA:24793]
  L-glutamine + H2O = L-glutamate + NH4(+) [RHEA:15889]
Step 6 of 9: imidazoleglycerol-phosphate dehydratase (EC 4.2.1.19). Genes: hisB (PAA8504_00557, A0A2R8BRH7)
  D-erythro-1-(imidazol-4-yl)glycerol 3-phosphate = 3-(imidazol-4-yl)-2-oxopropyl phosphate + H2O [RHEA:11040]
Step 7 of 9: histidinol-phosphate transaminase (EC 2.6.1.9). Genes: hisC_2 (PAA8504_02800, A0A2R8BXR3)
  L-histidinol phosphate + 2-oxoglutarate = 3-(imidazol-4-yl)-2-oxopropyl phosphate + L-glutamate [RHEA:23744]
Step 9 of 9: histidinol dehydrogenase (EC 1.1.1.23). Genes: hisD (PAA8504_04280, A0A2R8C203)
  L-histidinol + 2 NAD(+) + H2O = L-histidine + 2 NADH + 3 H(+) [RHEA:20641]
